Organism: Ancylomarina euxina. Proteins placed by automatic annotation (unreviewed entries).

Member: acyl phosphate:glycerol-3-phosphate acyltransferase (EC 2.3.1.275). Genes: plsY (DWB61_06460, A0A425Y4B9)
  an acyl phosphate + sn-glycerol 3-phosphate = a 1-acyl-sn-glycero-3-phosphate + phosphate [RHEA:34075]

Pathway: phospholipid metabolism (lipid metabolism) in Ancylomarina euxina.
